Murein Recycling in Nocardia vinacea NBRC 16497
Subsystem of EMBL GEMs Nocardia vinacea NBRC 16497, a genome-scale metabolic model of Nocardia vinacea NBRC 16497. It holds 9 reactions and 5 genes.
The model file names no subsystems; reactions are grouped by the subsystem or pathway that their identifiers have in BiGG, VMH, KEGG or MetaCyc, so a group may be only a fragment of its pathway.

reaction | equation | compartment | EC | gene rule | PMID
ALAALAD: D-alanine-D-alanine dipeptidase | D-Alanyl-D-alanine + H2O -> 2 D-Alanine | cytosol | 3.4.13.22 | WP_040686813.1 or WP_040688021.1 | -
MLTGY1pp: Murein lytic transglycosylase (murein4p4p) (periplasm) | Two linked disacharide tetrapeptide murein units (uncrosslinked, middle of chain) -> 2 N-Acetyl-D-glucosamine(anhydrous)N-Acetylmuramyl-tetrapeptide | periplasm | - | - | -
AGM4Pt2pp: GlcNAc-anhMurNAc tetrapeptide transport in via proton symport (periplasm) | N-Acetyl-D-glucosamine(anhydrous)N-Acetylmuramyl-tetrapeptide [periplasm] + H+ [periplasm] -> N-Acetyl-D-glucosamine(anhydrous)N-Acetylmuramyl-tetrapeptide [cytosol] + H+ [cytosol] | several | - | - | -
AGM4PH: N-Acetyl-D-glucosamine(anhydrous)N-Acetylmuramyl-tetrapeptide beta -1,4-N-acetylglucosaminidase | N-Acetyl-D-glucosamine(anhydrous)N-Acetylmuramyl-tetrapeptide + H2O -> N-Acetyl-D-glucosamine + 1,6-anhydrous-N-Acetylmuramyl-tetrapeptide | cytosol | - | WP_040697134.1 | -
ACGAMK: N-acetylglucosamine kinase | N-Acetyl-D-glucosamine + ATP -> N-Acetyl-D-glucosamine 6-phosphate + ADP + H+ | cytosol | 2.7.1.59 | - | -
AM4PA: Anhydrous-N-Acetylmuramyl-tetrapeptide amidase | 1,6-anhydrous-N-Acetylmuramyl-tetrapeptide + H2O -> L-alanine-D-glutamate-meso-2,6-diaminoheptanedioate-D-alanine + 1,6-anhydrous-N-Acetylmuramate | cytosol | - | WP_040697623.1 | -
4PCP: Tetrapeptide L,D-carboxypeptidase | L-alanine-D-glutamate-meso-2,6-diaminoheptanedioate-D-alanine + H2O -> L-alanine-D-glutamate-meso-2,6-diaminoheptanedioate + D-Alanine | cytosol | - | - | -
UM3PL: UDP-N-acetylmuramate:L-alanyl-gamma-D-glutamyl-meso-diaminopimelate ligase | L-alanine-D-glutamate-meso-2,6-diaminoheptanedioate + ATP + UDP-N-acetylmuramate -> ADP + H+ + Phosphate + UDP-N-acetylmuramoyl-L-alanyl-D-gamma-glutamyl-meso-2,6-diaminopimelate | cytosol | - | - | -
ANHMK: 1,6-anhydrous-N-Acetylmuramate kinase | 1,6-anhydrous-N-Acetylmuramate + ATP + H2O -> N-acetylmuramate 6-phosphate + ADP + H+ | cytosol | - | WP_040690697.1 | -

Genes: WP_040697134.1, WP_040686813.1, WP_040688021.1, WP_040697623.1, WP_040690697.1